CDP-diacylglycerol biosynthesis in Nocardioides silvaticus

Class: Phospholipid metabolism. Proteins placed by automatic annotation (unreviewed entries).

Sub-pathway: CDP-diacylglycerol from sn-glycerol 3-phosphate
Step 3 of 3: phosphatidate cytidylyltransferase (EC 2.7.7.41). Genes: DJ010_17055 (A0A316TE17)
  a 1,2-diacyl-sn-glycero-3-phosphate + CTP + H(+) = a CDP-1,2-diacyl-sn-glycerol + diphosphate [RHEA:16229]
